One subsystem of AGORA2 Klebsiella oxytoca ICU1 2b, a genome-scale metabolic model of Klebsiella oxytoca ICU1 2b, version 2.01: 9 reactions and 9 genes.
Reactions are grouped by the subsystem they have in other AGORA2 strains.

1. 4-amino-5-hydroxymethyl-2-methylpyrimidine synthetase
   5-amino-1-(5-phospho-D-ribosyl)imidazole + H2O => 4-Amino-5-hydroxymethyl-2-methylpyrimidine + glycolaldehyde + 0.5 O2 + phosphate  (cytoplasm)
   Genes: Klebsiella_oxytoca_ICU1_2b__.RAST.CDS.3841

2. hydroxymethylpyrimidine kinase (ATP), EC 2.7.1.49
   4-Amino-5-hydroxymethyl-2-methylpyrimidine + ATP => 4-Amino-2-methyl-5-phosphomethylpyrimidine + ADP + H+  (cytoplasm)
   Genes: Klebsiella_oxytoca_ICU1_2b__.RAST.CDS.3094

3. phosphomethylpyrimidine kinase, EC 2.7.4.7
   4-Amino-2-methyl-5-phosphomethylpyrimidine + ATP => 2-Methyl-4-amino-5-hydroxymethylpyrimidine diphosphate + ADP  (cytoplasm)
   Genes: Klebsiella_oxytoca_ICU1_2b__.RAST.CDS.3094

4. thiamine-phosphate diphosphorylase, EC 2.5.1.3
   2-Methyl-4-amino-5-hydroxymethylpyrimidine diphosphate + 4-Methyl-5-(2-phosphoethyl)-thiazole + H+ => Diphosphate + Thiamin monophosphate  (cytoplasm)
   Genes: Klebsiella_oxytoca_ICU1_2b__.RAST.CDS.3840

5. thiamine-phosphate kinase, EC 2.7.4.16
   ATP + Thiamin monophosphate => ADP + Thiamine diphosphate  (cytoplasm)
   Genes: Klebsiella_oxytoca_ICU1_2b__.RAST.CDS.1028

6. 4-amino-2-methyl-5-phosphomethylpyrimidine synthetase
   5-amino-1-(5-phospho-D-ribosyl)imidazole + H2O + NAD+ => 4-Amino-2-methyl-5-phosphomethylpyrimidine + 2 Formate + 3 H+ + NADH  (cytoplasm)

7. hydroxyethylthiazole kinase, EC 2.7.1.50
   4-Methyl-5-(2-hydroxyethyl)-thiazole + ATP => 4-Methyl-5-(2-phosphoethyl)-thiazole + ADP + H+  (cytoplasm)
   Genes: Klebsiella_oxytoca_ICU1_2b__.RAST.CDS.3095

8. thiazole phosphate synthesis
   ATP + L-cysteine + 1-deoxy-D-xylulose 5-phosphate + L-tyrosine => 4-Hydroxy-benzyl alcohol + 4-Methyl-5-(2-phosphoethyl)-thiazole + L-alanine + AMP + CO2 + H2O + H+ + Diphosphate  (cytoplasm)
   Genes: Klebsiella_oxytoca_ICU1_2b__.RAST.CDS.3837 and unknown gene and Klebsiella_oxytoca_ICU1_2b__.RAST.CDS.3839 and Klebsiella_oxytoca_ICU1_2b__.RAST.CDS.3838 and unknown genes

9. thiamine kinase, EC 2.7.1.89
   ATP + Thiamin => ADP + H+ + Thiamin monophosphate  (cytoplasm)
   Genes: Klebsiella_oxytoca_ICU1_2b__.RAST.CDS.2065

Genes: Klebsiella_oxytoca_ICU1_2b__.RAST.CDS.3841, Klebsiella_oxytoca_ICU1_2b__.RAST.CDS.3095, Klebsiella_oxytoca_ICU1_2b__.RAST.CDS.3094, Klebsiella_oxytoca_ICU1_2b__.RAST.CDS.3837, Klebsiella_oxytoca_ICU1_2b__.RAST.CDS.3839, Klebsiella_oxytoca_ICU1_2b__.RAST.CDS.3838, Klebsiella_oxytoca_ICU1_2b__.RAST.CDS.2065, Klebsiella_oxytoca_ICU1_2b__.RAST.CDS.1028, Klebsiella_oxytoca_ICU1_2b__.RAST.CDS.3840

Subsystem: Thiamine metabolism